UDP-alpha-D-glucuronate biosynthesis in Notodromas monacha

Class: Nucleotide-sugar biosynthesis. Proteins placed by automatic annotation (unreviewed entries).

Sub-pathway: UDP-alpha-D-glucuronate from UDP-alpha-D-glucose
Step 1 of 1: UDP-glucose 6-dehydrogenase (EC 1.1.1.22). Genes: NMOB1V02_LOCUS7533 (A0A7R9GEU9)
  UDP-alpha-D-glucose + 2 NAD(+) + H2O = UDP-alpha-D-glucuronate + 2 NADH + 3 H(+) [RHEA:23596]
